Isopentenyl diphosphate biosynthesis via DXP pathway in Hymenobacter psychrotolerans DSM 18569

Class: Isoprenoid biosynthesis. Proteins placed by automatic annotation (unreviewed entries).

Sub-pathway: isopentenyl diphosphate from 1-deoxy-D-xylulose 5-phosphate
Step 1 of 6: 1-deoxy-D-xylulose-5-phosphate reductoisomerase (EC 1.1.1.267). Genes: dxr (SAMN02746009_01221, A0A1M6TTU4)
  2-C-methyl-D-erythritol 4-phosphate + NADP(+) = 1-deoxy-D-xylulose 5-phosphate + NADPH + H(+) [RHEA:13717]
Step 2 of 6: 2-C-methyl-D-erythritol 4-phosphate cytidylyltransferase (EC 2.7.7.60). Genes: ispD (SAMN02746009_00299, A0A1M6PP56)
  2-C-methyl-D-erythritol 4-phosphate + CTP + H(+) = 4-CDP-2-C-methyl-D-erythritol + diphosphate [RHEA:13429]
Step 3 of 6: 4-(cytidine 5'-diphospho)-2-C-methyl-D-erythritol kinase (EC 2.7.1.148). Genes: ispE (SAMN02746009_03231, A0A1M7CT39)
  4-CDP-2-C-methyl-D-erythritol + ATP = 4-CDP-2-C-methyl-D-erythritol 2-phosphate + ADP + H(+) [RHEA:18437]
Step 4 of 6: 2-C-methyl-D-erythritol 2,4-cyclodiphosphate synthase (EC 4.6.1.12). Genes: ispF (SAMN02746009_00141, A0A1M6P6R5)
  4-CDP-2-C-methyl-D-erythritol 2-phosphate = 2-C-methyl-D-erythritol 2,4-cyclic diphosphate + CMP [RHEA:23864]
Step 5 of 6: (E)-4-hydroxy-3-methylbut-2-enyl-diphosphate synthase (flavodoxin) (EC 1.17.7.3); (E)-4-hydroxy-3-methylbut-2-enyl-diphosphate synthase (ferredoxin) (EC 1.17.7.1). Genes: ispG (SAMN02746009_03567, A0A1M7EB39)
  (2E)-4-hydroxy-3-methylbut-2-enyl diphosphate + oxidized [flavodoxin] + H2O + 2 H(+) = 2-C-methyl-D-erythritol 2,4-cyclic diphosphate + reduced [flavodoxin] [RHEA:43604]
  (2E)-4-hydroxy-3-methylbut-2-enyl diphosphate + 2 oxidized [2Fe-2S]-[ferredoxin] + H2O = 2-C-methyl-D-erythritol 2,4-cyclic diphosphate + 2 reduced [2Fe-2S]-[ferredoxin] + H(+) [RHEA:26119]
Step 6 of 6: 4-hydroxy-3-methylbut-2-enyl diphosphate reductase (EC 1.17.7.4). Genes: ispH (SAMN02746009_04147, A0A1M7H4A2)
  isopentenyl diphosphate + 2 oxidized [2Fe-2S]-[ferredoxin] + H2O = (2E)-4-hydroxy-3-methylbut-2-enyl diphosphate + 2 reduced [2Fe-2S]-[ferredoxin] + 2 H(+) [RHEA:24488]
  dimethylallyl diphosphate + 2 oxidized [2Fe-2S]-[ferredoxin] + H2O = (2E)-4-hydroxy-3-methylbut-2-enyl diphosphate + 2 reduced [2Fe-2S]-[ferredoxin] + 2 H(+) [RHEA:24825]
Step 6 of 6: 4-hydroxy-3-methylbut-2-enyl diphosphate reductase (EC 1.17.7.4). Genes: ispH (SAMN02746009_04106, A0A1M7GTR6)
  dimethylallyl diphosphate + 2 oxidized [2Fe-2S]-[ferredoxin] + H2O = (2E)-4-hydroxy-3-methylbut-2-enyl diphosphate + 2 reduced [2Fe-2S]-[ferredoxin] + 2 H(+) [RHEA:24825]
  isopentenyl diphosphate + 2 oxidized [2Fe-2S]-[ferredoxin] + H2O = (2E)-4-hydroxy-3-methylbut-2-enyl diphosphate + 2 reduced [2Fe-2S]-[ferredoxin] + 2 H(+) [RHEA:24488]
